Protoporphyrin-IX biosynthesis in Mycolicibacterium flavescens

Class: Porphyrin-containing compound metabolism. Proteins placed by automatic annotation (unreviewed entries).

Sub-pathway: 5-aminolevulinate from L-glutamyl-tRNA(Glu)
Step 1 of 2: glutamyl-tRNA reductase (EC 1.2.1.70). Genes: hemA (BHQ18_18275, A0A1E3RG11)
  (S)-4-amino-5-oxopentanoate + tRNA(Glu) + NADP(+) = L-glutamyl-tRNA(Glu) + NADPH + H(+) [RHEA:12344]
Step 2 of 2: glutamate-1-semialdehyde 2,1-aminomutase (EC 5.4.3.8). Genes: hemL (BHQ18_18385, A0A1E3RG29)
  (S)-4-amino-5-oxopentanoate = 5-aminolevulinate [RHEA:14265]

Sub-pathway: coproporphyrinogen-III from 5-aminolevulinate
Step 1 of 4: porphobilinogen synthase (EC 4.2.1.24). Genes: BHQ18_18290 (A0A1E3RFY7)
  2 5-aminolevulinate = porphobilinogen + 2 H2O + H(+) [RHEA:24064]
Step 4 of 4: uroporphyrinogen decarboxylase (EC 4.1.1.37). Genes: hemE (BHQ18_24405, A0A1E3RBP9)
  uroporphyrinogen III + 4 H(+) = coproporphyrinogen III + 4 CO2 [RHEA:19865]
